# Ribosome - Streptomyces viridosporus
KEGG pathway svd03010
Organism: Streptomyces viridosporus (Prokaryotes > Bacteria > Actinomycetota > Streptomyces)
The steps and any description are KEGG's general ones. This genome's genes are matched to them by orthology.
Class: Genetic Information Processing > Translation

Genes
* CP969_11065: 30S ribosomal protein S1 [K02945]
* rpsB (CP969_27120): 30S ribosomal protein S2 [K02967]
* CP969_23120: 30S ribosomal protein S3 [K02982]
* CP969_08460: 30S ribosomal protein S4 [K02986]
* CP969_23180: 30S ribosomal protein S5 [K02988]
* CP969_19775: 30S ribosomal protein S6 [K02990]
* CP969_23030: 30S ribosomal protein S7 [K02992]
* CP969_23165: 30S ribosomal protein S8 [K02994]
* CP969_23290: 30S ribosomal protein S9 [K02996]
* CP969_23085: 30S ribosomal protein S10 [K02946]
* CP969_23225: 30S ribosomal protein S11 [K02948]
* CP969_23025: 30S ribosomal protein S12 [K02950]
* CP969_23220: 30S ribosomal protein S13 [K02952]
* CP969_23155: 30S ribosomal protein S14 type Z [K02954]
* CP969_27550: 30S ribosomal protein S15 [K02956]
* CP969_27035: 30S ribosomal protein S16 [K02959]
* CP969_23135: 30S ribosomal protein S17 [K02961]
* rpsR (CP969_19765): 30S ribosomal protein S18 [K02963]
* CP969_23110: 30S ribosomal protein S19 [K02965]
* CP969_13905: 30S ribosomal protein S20 [K02968]
* CP969_22985: 50S ribosomal protein L1 [K02863]
* CP969_23105: 50S ribosomal protein L2 [K02886]
* CP969_23090: 50S ribosomal protein L3 [K02906]
* CP969_23095: 50S ribosomal protein L4 [K02926]
* CP969_23150: 50S ribosomal protein L5 [K02931]
* CP969_23170: 50S ribosomal protein L6 [K02933]
* CP969_23000: 50S ribosomal protein L7/L12 [K02935]
* CP969_19760: 50S ribosomal protein L9 [K02939]
* CP969_22995: 50S ribosomal protein L10 [K02864]
* rplK (CP969_22980): 50S ribosomal protein L11 [K02867]
* CP969_23285: 50S ribosomal protein L13 [K02871]
* CP969_23140: 50S ribosomal protein L14 [K02874]
* CP969_23190: 50S ribosomal protein L15 [K02876]
* CP969_23125: 50S ribosomal protein L16 [K02878]
* CP969_23235: 50S ribosomal protein L17 [K02879]
* CP969_23175: 50S ribosomal protein L18 [K02881]
* CP969_27055: 50S ribosomal protein L19 [K02884]
* CP969_08980: 50S ribosomal protein L20 [K02887]
* rplU (CP969_14080): 50S ribosomal protein L21 [K02888]
* CP969_23115: 50S ribosomal protein L22 [K02890]
* CP969_23100: 50S ribosomal protein L23 [K02892]
* CP969_23145: 50S ribosomal protein L24 [K02895]
* CP969_16785: 50S ribosomal protein L25/general stress protein Ctc [K02897]
* CP969_14075: 50S ribosomal protein L27 [K02899]
* rpmB (CP969_26900): 50S ribosomal protein L28 [K02902]
* CP969_23130: 50S ribosomal protein L29 [K02904]
* CP969_23185: 50S ribosomal protein L30 [K02907]
* rpmE (CP969_25950): 50S ribosomal protein L31 [K02909]
* CP969_07010: type B 50S ribosomal protein L31 [K02909]
* CP969_26940: 50S ribosomal protein L32 [K02911]
* rpmG (CP969_22920): 50S ribosomal protein L33 [K02913]
* CP969_19905: 50S ribosomal protein L34 [K02914]
* rpmI (CP969_08985): 50S ribosomal protein L35 [K02916]
* CP969_23215: 50S ribosomal protein L36 [K02919]
* CP969_18925: 16S ribosomal RNA [K01977]
* CP969_27605: 16S ribosomal RNA [K01977]
* CP969_07910: 16S ribosomal RNA [K01977]
* CP969_27610: 23S ribosomal RNA [K01980]
* CP969_07905: 23S ribosomal RNA [K01980]
* rrf (CP969_22080): 5S ribosomal RNA [K01985]
* rrf (CP969_07900): 5S ribosomal RNA [K01985]
